Fatty acid biosynthesis in Lactobacillus selangorensis

Class: Lipid metabolism. Proteins placed by automatic annotation (unreviewed entries).

Other members. Genes: acpP (IV40_GL000142, A0A0R2FVV5)
